Serine biosynthesis in Psychroserpens ponticola MSW6

Genome GCF_023556315.2 (Bacteroidota); 4 of 4 orthologous groups present.

- SerA, Phosphoglycerate dehydrogenase (COG0111; EC 1.1.1.95): MUN68_RS00110 (WP_249996309.1, 318 aa), MUN68_RS07245 (WP_249994447.1, 316 aa)
- SerC, Phosphoserine aminotransferase (COG1932; EC 2.6.1.52): MUN68_RS07240 (WP_249994445.1, 353 aa)
- SerB, Phosphoserine phosphatase (COG0560; EC 3.1.3.3): MUN68_RS12720 (WP_272792374.1, 407 aa)
- GlyA, Glycine/serine hydroxymethyltransferase (COG0112; EC 2.1.2.1): MUN68_RS10370 (WP_272792361.1, 423 aa)
